MapMan bin: Amino acid metabolism > degradation > arginine > arginase
Species: Solanum lycopersicum
Database: MapMan bin assignment (PLAZA 5.0)
Identifier: 4.2.1.1
Parent bin: Amino acid metabolism > degradation > arginine

Genes assigned to this bin (2):
- ARG1 (arginase 1)
- ARG2 (arginase 2)
